L-proline biosynthesis in Neotabrizicola shimadae

Class: Amino-acid biosynthesis. Proteins placed by automatic annotation (unreviewed entries).

Sub-pathway: L-glutamate 5-semialdehyde from L-glutamate
Step 1 of 2: glutamate 5-kinase (EC 2.7.2.11). Genes: proB (JO391_01830, A0A8G0ZZB7)
  L-glutamate + ATP = L-glutamyl 5-phosphate + ADP [RHEA:14877]
Step 2 of 2: glutamate-5-semialdehyde dehydrogenase (EC 1.2.1.41). Genes: proA (JO391_11145, A0A8G0ZSY4)
  L-glutamate 5-semialdehyde + phosphate + NADP(+) = L-glutamyl 5-phosphate + NADPH + H(+) [RHEA:19541]

Sub-pathway: L-proline from L-glutamate 5-semialdehyde
Step 1 of 1: pyrroline-5-carboxylate reductase (EC 1.5.1.2). Genes: proC (JO391_03050, A0A8G0ZUW4)
  L-proline + NAD(+) = (S)-1-pyrroline-5-carboxylate + NADH + 2 H(+) [RHEA:14105]
  L-proline + NADP(+) = (S)-1-pyrroline-5-carboxylate + NADPH + 2 H(+) [RHEA:14109]
